Organism: Mycetohabitans rhizoxinica HKI 454, genome GCF_000198775.1 (Betaproteobacteria); 1 of 12 orthologous groups of one pathway present.

- TadD, Flp/Tad pilus assembly pilotin TadD, contains TPR repeats (COG5010): RBRH_RS08000 (WP_013435658.1, 240 aa)
Not found in this genome: CpaA (COG4960), CpaB (COG3745), CpaC (COG4964), CpaE (COG4963), CpaF (COG4962), Flp (COG3847), RcpB (COG6008), TadB (COG4965), TadC (COG2064), TadE (COG4961), TadF (COG6007)

Pathway or system: Flp/Tad pili.
